# Baat
Organism: Mus musculus (translated from human by orthology)
Identifier: Q91X34
Protein name: Bile acid-CoA:amino acid N-acyltransferase

Regulation collected from pathway and interaction resources:
1. Hnf4a (Hepatocyte nuclear factor 4-alpha) induces transcription of Baat [ARACNe-GTEx, ExTRI, NTNU.Curated, PAZAR, DoRothEA confidence D; PMID 14583614]
2. Binding partners, no direction known: Slc7a11 [HPRD, SPIKE; PMID 12763038, 16189514]